Organism: Tsukamurella sputi. Proteins placed by automatic annotation (unreviewed entries).

Sub-pathway: GDP-L-fucose from GDP-alpha-D-mannose
Step 2 of 2: GDP-L-fucose synthase (EC 1.1.1.271). Genes: fcl (FK268_00640, A0A5C5RUF8)
  GDP-beta-L-fucose + NADP(+) = GDP-4-dehydro-alpha-D-rhamnose + NADPH + H(+) [RHEA:18885]

Pathway: GDP-L-fucose biosynthesis via de novo pathway (nucleotide-sugar biosynthesis) in Tsukamurella sputi.
